Organism: Gracilibacillus thailandensis. Proteins placed by automatic annotation (unreviewed entries).

Sub-pathway: 5-phospho-alpha-D-ribose 1-diphosphate from D-ribose 5-phosphate (route I)
Step 1 of 1: ribose-phosphate diphosphokinase (EC 2.7.6.1). Genes: prs (GH885_04120, A0A6N7QVG3), prs (GH885_20505, A0A6N7R6E9)
  D-ribose 5-phosphate + ATP = 5-phospho-alpha-D-ribose 1-diphosphate + AMP + H(+) [RHEA:15609]

Not placed at a step:
Member: phosphopentomutase (EC 5.4.2.7). Genes: deoB (GH885_15730, A0A6N7R3I5)
  alpha-D-ribose 1-phosphate = D-ribose 5-phosphate [RHEA:18793]
  2-deoxy-alpha-D-ribose 1-phosphate = 2-deoxy-D-ribose 5-phosphate [RHEA:27658]
Member: phosphopentomutase (EC 5.4.2.7). Genes: deoB (GH885_04380, A0A6N7QXG4)
  2-deoxy-alpha-D-ribose 1-phosphate = 2-deoxy-D-ribose 5-phosphate [RHEA:27658]
  alpha-D-ribose 1-phosphate = D-ribose 5-phosphate [RHEA:18793]

Pathway: 5-phospho-alpha-D-ribose 1-diphosphate biosynthesis (metabolic intermediate biosynthesis) in Gracilibacillus thailandensis.
